Phosphatidylserine biosynthesis in Lanius ludovicianus

Class: Phospholipid metabolism. Proteins placed by automatic annotation (unreviewed entries).

Member: L-serine-phosphatidylethanolamine phosphatidyltransferase (EC 2.7.8.29). Genes: Ptdss1_1 (LANLUD_R05784, A0A7K5RWY0)
  a 1,2-diacyl-sn-glycero-3-phosphoethanolamine + L-serine = a 1,2-diacyl-sn-glycero-3-phospho-L-serine + ethanolamine [RHEA:27606]
  1-octadecanoyl-2-(4Z,7Z,10Z,13Z,16Z,19Z-docosahexaenoyl)-sn-glycero-3-phosphoethanolamine + L-serine = 1-octadecanoyl-2-(4Z,7Z,10Z,13Z,16Z,19Z-docosahexaenoyl)-sn-glycero-3-phosphoserine + ethanolamine [RHEA:41492]
  1-hexadecanoyl-2-(4Z,7Z,10Z,13Z,16Z,19Z-docosahexaenoyl)-sn-glycero-3-phosphoethanolamine + L-serine = 1-hexadecanoyl-2-(4Z,7Z,10Z,13Z,16Z,19Z-docosahexaenoyl)-sn-glycero-3-phosphoserine + ethanolamine [RHEA:41488]
  1-(1Z-octadecenyl)-2-(5Z,8Z,11Z,14Z- eicosatetraenoyl)-sn-glycero-3-phosphoethanolamine + L-serine = 1-(1Z-octadecenyl)-2-(5Z,8Z,11Z,14Z-eicosatetraenoyl)-sn-glycero-3-phospho-L-serine + ethanolamine [RHEA:41604]
  1-hexadecanoyl-2-(9Z-octadecenoyl)-sn-glycero-3-phosphoethanolamine + L-serine = 1-hexadecanoyl-2-(9Z-octadecenoyl)-sn-glycero-3-phospho-L-serine + ethanolamine [RHEA:41484]
  1-(1Z-octadecenyl)-2-(4Z,7Z,10Z,13Z,16Z,19Z-docosahexaenoyl)-sn-glycero-3-phosphoethanolamine + L-serine = 1-(1Z-octadecenyl)-2-(4Z,7Z,10Z,13Z,16Z,19Z-docosahexaenoyl)-sn-glycero-3-phospho-L-serine + ethanolamine [RHEA:41496]
  1-(1Z-octadecenyl)-2-(9Z-octadecenoyl)-sn-glycero-3-phosphoethanolamine + L-serine = 1-(1Z-octadecenyl)-2-(9Z-octadecenoyl)-sn-glycero-3-phospho-L-serine + ethanolamine [RHEA:41600]
  1-octadecanoyl-2-(9Z-octadecenoyl)-sn-glycero-3-phosphoethanolamine + L-serine = 1-octadecanoyl-2-(9Z-octadecenoyl)-sn-glycero-3-phospho-L-serine + ethanolamine [RHEA:40795]
  1-octadecanoyl-2-(5Z,8Z,11Z,14Z)-eicosatetraenoyl-sn-glycero-3-phosphoethanolamine + L-serine = 1-octadecanoyl-2-(5Z,8Z,11Z,14Z)-eicosatetraenoyl-sn-glycero-3-phosphoserine + ethanolamine [RHEA:41500]
Member: L-serine-phosphatidylethanolamine phosphatidyltransferase (EC 2.7.8.29). Genes: Ptdss1_0 (LANLUD_R11498, A0A7K5RRS2)
  a 1,2-diacyl-sn-glycero-3-phosphoethanolamine + L-serine = a 1,2-diacyl-sn-glycero-3-phospho-L-serine + ethanolamine [RHEA:27606]
  a 1,2-diacyl-sn-glycero-3-phosphocholine + L-serine = a 1,2-diacyl-sn-glycero-3-phospho-L-serine + choline [RHEA:45088]
